One subsystem of EMBL GEMs Legionella anisa FDAARGOS 200, a genome-scale metabolic model of Legionella anisa FDAARGOS 200: 4 reactions and 5 genes.
The model file names no subsystems; reactions are grouped by the subsystem or pathway that their identifiers have in BiGG, VMH, KEGG or MetaCyc, so a group may be only a fragment of its pathway.

- Dihydroxyacetone phosphate => Methylglyoxal + Phosphate in the cytosol. Methylglyoxal synthase (EC 4.2.3.3), encoded by DLD14_RS10095 (can also be spontaneous).
- H+ + Methylglyoxal + NADPH => Acetol + NADP+ in the cytosol. Aldose reductase (methylglyoxal) (EC 1.1.1.-), encoded by WP_010947778.1.
- Reduced glutathione + Methylglyoxal => (R)-S-Lactoylglutathione in the cytosol. Lactoylglutathione lyase (EC 4.4.1.5), encoded by DLD14_RS02940.
- H2O + (R)-S-Lactoylglutathione => Reduced glutathione + H+ + D-Lactate in the cytosol. Hydroxyacylglutathione hydrolase (EC 3.1.2.6), encoded by gloB or WP_019234885.1.

Genes: WP_010947778.1, gloB, WP_019234885.1, DLD14_RS02940, DLD14_RS10095

Subsystem: Methylglyoxal Metabolism